PSEN1: predicted functional interactions
Reactome functional interaction network. Organism: Homo sapiens.

PSEN1 has a predicted functional interaction (classifier score) with APOE (0.90), CDH2 (0.91), CNTNAP1 (0.91), FLOT2 (0.91), GSK3B (0.95), MAPT (0.88), UNK (0.91), VDAC1 (0.91).